Organism: Ananas comosus
Source: MapMan bin assignment (PLAZA 5.0)

Genes assigned to this bin (1):
- LOC109708069 (thiol-disulfide oxidoreductase LTO1)

MapMan bin: Photosynthesis > photophosphorylation > photosystem II > assembly > assembly factor (LTO1)
Identifier: 1.1.1.3.18
Parent bin: Photosynthesis > photophosphorylation > photosystem II > assembly
